MapMan bin: DNA damage response > DNA damage sensing and signalling > DNA damage checkpoint activation > ATR-ATRIP DNA damage sensor complex > kinase co-activator component ATRIP
Species: Triticum aestivum
Database: MapMan bin assignment (PLAZA 5.0)
Identifier: 14.1.3.1.2
Parent bin: DNA damage response > DNA damage sensing and signalling > DNA damage checkpoint activation > ATR-ATRIP DNA damage sensor complex

Genes assigned to this bin (1):
- LOC543289 (uncharacterized LOC543289)
